A KEGG organism pathway
Organism: Magnolia sinica (Eukaryotes > Plants > other Core angiosperms > Magnolia family)
Derived from the reference map by orthology, which does not show that the pathway is active here.

Interactions and regulation (reference wiring, genes placed by orthology):
  131231267 [NCBP1] binds 131241138 [NCBP2] and 131232513 [UPF1].
  131249411 [NUDT21]/131224652 [NUDT21] binds 131258128 [CPSF6_7]/131246183 [CPSF6_7].
  131251320 [CLP1] binds 131221364 [PCF11] group (131221364 [PCF11], 131251568 [PCF11], 131251584 [PCF11], 131239378 [PCF11]).
  The complex of 131232251 [CPSF3]/131233927 [CPSF3] + 131233441 [CPSF1] + 131220761 [CPSF4]/131257957 [CPSF4] binds the complex of 131228214 [PFS2] + 131237339 [WDR82]/131246624 [WDR82] + 131223748 [PPP1C] group (131223748 [PPP1C], 131252744 [PPP1C], 131224809 [PPP1C], 131241342 [PPP1C], 131231886 [PPP1C], 131243843 [PPP1C]) + 131226078 [SSU72].
  131253301 [SYMPK]/131228998 [SYMPK] binds the complex of 131219396 [CSTF1] + 131235587 [CSTF2] + 131228092 [CSTF3].
  131236418 [MSI] group (131236418 [MSI], 131236694 [MSI], 131240518 [MSI], 131228707 [MSI], 131228716 [MSI], 131228954 [MSI], 131245802 [MSI]) binds 131222452 [PABPC] group (131222452 [PABPC], 131222729 [PABPC], 131223451 [PABPC], 131223532 [PABPC], 131253939 [PABPC], 131229725 [PABPC]).
  131239554 [ETF1] binds the complex of 131232513 [UPF1] + 131229483 [UPF2] + 131236747 [UPF3]/131242803 [UPF3].
  The complex of 131232513 [UPF1] + 131229483 [UPF2] + 131236747 [UPF3]/131242803 [UPF3] binds 131234394 [ERF3].
  131234394 [ERF3] binds 131222452 [PABPC] group.
  131218594 [SMG1] binds 131222672 [PPP2C] group (131222672 [PPP2C], 131232266 [PPP2C], 131256769 [PPP2R1], 131217143 [PPP2R1], 131235644 [PPP2R2], 131222850 [PPP2R2], 131229792 [PPP2R2], 131217210 [PPP2R2], 131226137 [PPP2R3], 131240419 [PPP2R3], 131245857 [PPP2R3], 131237221 [PPP2R5], 131223325 [PPP2R5], 131223519 [PPP2R5], 131253458 [PPP2R5], 131239888 [PPP2R5], 131229529 [PPP2R5], 131246241 [PPP2R5]) and 131255386 [SMG7]/131258368 [SMG7].
  131218594 [SMG1] activates 131232513 [UPF1] by phosphorylation and binding.
  131255386 [SMG7]/131258368 [SMG7] binds 131232513 [UPF1].
  131242843 [HBS1] binds 131246446 [PELO].

Genes:
  131231267: nuclear cap-binding protein subunit 1 [K12882]
  131241138: nuclear cap-binding protein subunit 2 isoform X1 [K12883]
  131236747: regulator of nonsense transcripts UPF3-like isoform X1 [K14328]
  131242803: regulator of nonsense transcripts UPF3-like [K14328]
  131246636: RNA-binding protein Y14A [K12876]
  131248043: protein mago nashi homolog [K12877]
  131253872: LOW QUALITY PROTEIN: protein mago nashi homolog [K12877]
  131230877: protein mago nashi homolog [K12877]
  131236855: eukaryotic initiation factor 4A-3 [K13025; EC 5.6.2.7]
  131242955: eukaryotic initiation factor 4A-3-like [K13025; EC 5.6.2.7]
  131232969: histone deacetylase complex subunit SAP18 isoform X1 [K14324]
  131242529: uncharacterized protein LOC131242529 [K13114]
  131227063: uncharacterized protein LOC131227063 [K12875]
  131242198: uncharacterized protein LOC131242198 [K12875]
  131232618: uncharacterized protein LOC131232618 isoform X1 [K12875]
  131244029: LOW QUALITY PROTEIN: serine/arginine-rich splicing factor SR45-like [K14325]
  131234305: serine/arginine-rich splicing factor SR45 isoform X1 [K14325]
  131252969: THO complex subunit 4A [K12881]
  131228015: THO complex subunit 4D isoform X1 [K12881]
  131243640: THO complex subunit 4A-like [K12881]
  131253348: DEAD-box ATP-dependent RNA helicase 38 isoform X1 [K18655; EC 5.6.2.7]
  131223531: mRNA export factor GLE1 isoform X1 [K18723]
  131222833: DEAD-box ATP-dependent RNA helicase 15-like isoform X1 [K12812; EC 5.6.2.7]
  131217269: DEAD-box ATP-dependent RNA helicase 15 [K12812; EC 5.6.2.7]
  131236476: partner of Y14 and mago [K14294]
  131252812: uncharacterized protein LOC131252812 isoform X1 [K13171]
  131221707: mRNA cap guanine-N7 methyltransferase 1 isoform X1 [K00565; EC 2.1.1.56]
  131234694: mRNA cap guanine-N7 methyltransferase 2 isoform X1 [K00565; EC 2.1.1.56]
  131224251: transcription initiation factor TFIID subunit 15b-like [K13098]
  131233890: transcription initiation factor TFIID subunit 15b-like isoform X1 [K13098]
  131248077: polyadenylate-binding protein 2-like [K14396]
  131234057: polyadenylate-binding protein 2-like [K14396]
  131234263: polyadenylate-binding protein 2 [K14396]
  131249411: pre-mRNA cleavage factor Im 25 kDa subunit 1 [K14397]
  131224652: pre-mRNA cleavage factor Im 25 kDa subunit 2 [K14397]
  131258128: uncharacterized protein LOC131258128 [K14398]
  131246183: uncharacterized protein LOC131246183 [K14398]
  131237802: nuclear poly(A) polymerase 1-like isoform X1 [K14376; EC 2.7.7.19]
  131237807: nuclear poly(A) polymerase 1-like [K14376; EC 2.7.7.19]
  131258248: nuclear poly(A) polymerase 4-like isoform X1 [K14376; EC 2.7.7.19]
  131231952: nuclear poly(A) polymerase 3 isoform X1 [K14376; EC 2.7.7.19]
  131233762: nuclear poly(A) polymerase 2-like [K14376; EC 2.7.7.19]
  131251320: protein CLP1 homolog [K14399; EC 2.7.1.78]
  131221364: polyadenylation and cleavage factor homolog 4-like [K14400]
  131251568: uncharacterized protein LOC131251568 isoform X1 [K14400]
  131251584: polyadenylation and cleavage factor homolog 4 isoform X1 [K14400]
  131239378: polyadenylation and cleavage factor homolog 4 isoform X1 [K14400]
  131233441: cleavage and polyadenylation specificity factor subunit 1 isoform X1 [K14401]
  131232251: cleavage and polyadenylation specificity factor subunit 3-I-like [K14403; EC 3.1.27.-]
  131233927: cleavage and polyadenylation specificity factor subunit 3-I-like [K14403; EC 3.1.27.-]
  131220761: 30-kDa cleavage and polyadenylation specificity factor 30 [K14404]
  131257957: uncharacterized protein LOC131257957 isoform X1 [K14404]
  131228214: flowering time control protein FY isoform X1 [K15542]
  131237339: protein ANTHESIS POMOTING FACTOR 1 isoform X1 [K14962]
  131246624: protein ANTHESIS POMOTING FACTOR 1 isoform X1 [K14962]
  131223748: serine/threonine-protein phosphatase PP1-like isoform X1 [K06269; EC 3.1.3.16]
  131252744: serine/threonine-protein phosphatase PP1 [K06269; EC 3.1.3.16]
  131224809: serine/threonine-protein phosphatase PP1-like isoform X1 [K06269; EC 3.1.3.16]
  131241342: serine/threonine-protein phosphatase PP1 [K06269; EC 3.1.3.16]
  131231886: serine/threonine-protein phosphatase PP1 isozyme 3-like isoform X1 [K06269; EC 3.1.3.16]
  131243843: serine/threonine-protein phosphatase PP1-like [K06269; EC 3.1.3.16]
  131226078: uncharacterized protein LOC131226078 [K15544; EC 3.1.3.16]
  131219396: cleavage stimulation factor subunit 50 isoform X1 [K14406]
  131235587: cleavage stimulating factor 64 isoform X1 [K14407]
  131228092: cleavage stimulation factor subunit 77 [K14408]
  131253301: uncharacterized protein LOC131253301 isoform X1 [K06100]
  131228998: uncharacterized protein LOC131228998 isoform X1 [K06100]
  131236418: uncharacterized protein LOC131236418 isoform X1 [K14411]
  131236694: uncharacterized protein LOC131236694 isoform X1 [K14411]
  131240518: heterogeneous nuclear ribonucleoprotein 1-like [K14411]
  131228707: heterogeneous nuclear ribonucleoprotein 1-like [K14411]
  131228716: heterogeneous nuclear ribonucleoprotein 1-like isoform X1 [K14411]
  131228954: heterogeneous nuclear ribonucleoprotein 1-like [K14411]
  131245802: heterogeneous nuclear ribonucleoprotein 1-like [K14411]
  131222452: small ribosomal subunit protein cS22-like [K13126]
  131222729: uncharacterized protein LOC131222729 [K13126]
  131223451: polyadenylate-binding protein 8-like isoform X1 [K13126]
  131223532: polyadenylate-binding protein 7 [K13126]
  131253939: polyadenylate-binding protein 3 [K13126]
  131229725: polyadenylate-binding protein 2-like isoform X1 [K13126]
  131239554: eukaryotic peptide chain release factor subunit 1-3 [K03265]
  131234394: uncharacterized protein LOC131234394 [K03267]
  131232513: regulator of nonsense transcripts 1 homolog isoform X1 [K14326; EC 5.6.2.5, 5.6.2.3]
  131229483: regulator of nonsense transcripts UPF2 isoform X1 [K14327]
  131218594: uncharacterized protein LOC131218594 isoform X1 [K08873; EC 2.7.11.1]
  131255386: nonsense-mediated mRNA decay factor SMG7-like isoform X1 [K14409]
  131258368: nonsense-mediated mRNA decay factor SMG7 [K14409]
  131222672: serine/threonine-protein phosphatase PP2A catalytic subunit [K04382; EC 3.1.3.16]
  131232266: serine/threonine-protein phosphatase PP2A catalytic subunit [K04382; EC 3.1.3.16]
  131256769: serine/threonine-protein phosphatase 2A 65 kDa regulatory subunit A beta isoform isoform X1 [K03456]
  131217143: serine/threonine-protein phosphatase 2A 65 kDa regulatory subunit A beta isoform-like isoform X1 [K03456]
  131235644: serine/threonine protein phosphatase 2A 55 kDa regulatory subunit B beta isoform-like [K04354]
  131222850: serine/threonine protein phosphatase 2A 55 kDa regulatory subunit B beta isoform-like isoform X1 [K04354]
  131229792: serine/threonine protein phosphatase 2A 55 kDa regulatory subunit B beta isoform-like isoform X1 [K04354]
  131217210: serine/threonine protein phosphatase 2A 55 kDa regulatory subunit B beta isoform-like [K04354]
  131226137: probable serine/threonine-protein phosphatase 2A regulatory subunit B'' subunit TON2 [K11583]
  131240419: serine/threonine protein phosphatase 2A regulatory subunit B''beta-like isoform X1 [K11583]
  131245857: serine/threonine protein phosphatase 2A regulatory subunit B''beta-like isoform X1 [K11583]
  131237221: serine/threonine protein phosphatase 2A 57 kDa regulatory subunit B' alpha isoform-like [K11584]
  131223325: serine/threonine protein phosphatase 2A 57 kDa regulatory subunit B' kappa isoform [K11584]
  131223519: serine/threonine protein phosphatase 2A 57 kDa regulatory subunit B' beta isoform-like isoform X1 [K11584]
  131253458: serine/threonine protein phosphatase 2A 57 kDa regulatory subunit B' beta isoform-like [K11584]
  131239888: serine/threonine protein phosphatase 2A 57 kDa regulatory subunit B' theta isoform-like [K11584]
  131229529: serine/threonine protein phosphatase 2A 59 kDa regulatory subunit B' gamma isoform-like [K11584]
  131246241: serine/threonine protein phosphatase 2A 57 kDa regulatory subunit B' theta isoform-like [K11584]
  131242843: uncharacterized protein LOC131242843 isoform X1 [K14416]
  131246446: protein PELOTA 1 isoform X1 [K06965]

This pathway is mRNA surveillance pathway - Magnolia sinica.
KEGG pathway msin03015
Class: Genetic Information Processing > Translation
